A KEGG organism pathway
Organism: Methylomagnum ishizawai (Prokaryotes > Bacteria > other Gammaproteobacteria > Methylomagnum)
Genes are placed on KEGG's reference pathway by orthology. The organism may not use every step.

Reaction sequence 1 (genes listed for only part of it):
1. D-Ribulose 1,5-bisphosphate => 2-Phosphoglycolate + 3-Phospho-D-glycerate. D-Ribulose 1,5-bisphosphate + Oxygen <=> 3-Phospho-D-glycerate + 2-Phosphoglycolate (R03140, EC 4.1.1.39). Catalysed by ribulose-bisphosphate carboxylase large chain: cbbL (MishRS11D_12090); ribulose-bisphosphate carboxylase small chain: rbcS (MishRS11D_12100).
2. 2-Phosphoglycolate => Glycolate. 2-Phosphoglycolate + H2O <=> Glycolate + Orthophosphate (R01334, EC 3.1.3.18). Catalysed by phosphoglycolate phosphatase: MishRS11D_30230, gph1 (MishRS11D_36350).
3. Glycolate + Oxygen <=> Glyoxylate + Hydrogen peroxide (R00475, EC 1.1.3.15). Catalysed by glycolate dehydrogenase FAD-linked subunit: glcD (MishRS11D_06190); glycolate dehydrogenase FAD-binding subunit: glcE (MishRS11D_37280); glycolate dehydrogenase iron-sulfur subunit: MishRS11D_04200, glcF (MishRS11D_37290).
4. Hydrogen peroxide => Oxygen. 2 Hydrogen peroxide <=> Oxygen + 2 H2O (R00009, EC 1.11.1.6). Catalysed by catalase: catC (MishRS11D_41390).
5. From the product of step 3: Glyoxylate + L-Glutamate => 2-Oxoglutarate + Glycine. Glycine + 2-Oxoglutarate <=> Glyoxylate + L-Glutamate (R00372, EC 2.6.1.44). Catalysed by alanine-glyoxylate transaminase / serine-glyoxylate transaminase / serine-pyruvate transaminase: agxT (MishRS11D_26210).
Alternative to step 5: Glyoxylate => Glycine. L-Alanine + Glyoxylate <=> Pyruvate + Glycine (R00369, EC 2.6.1.44). Catalysed by alanine-glyoxylate transaminase / serine-glyoxylate transaminase / serine-pyruvate transaminase: agxT.
6. Glycine => L-Serine. 5,10-Methylenetetrahydrofolate + Glycine + H2O <=> Tetrahydrofolate + L-Serine (R00945, EC 2.1.2.1). Catalysed by glycine hydroxymethyltransferase: glyA2 (MishRS11D_11390), MishRS11D_46570.
7. L-Serine + Glyoxylate <=> Hydroxypyruvate + Glycine (R00588, EC 2.6.1.45). Catalysed by alanine-glyoxylate transaminase / serine-glyoxylate transaminase / serine-pyruvate transaminase: agxT.
8. Hydroxypyruvate => D-Glycerate. Reaction R01388 or R01392. No gene is listed for this step.
9. D-Glycerate => 3-Phospho-D-glycerate. Reaction R01514. No gene is listed for this step.
10. From the product of step 7: Glycine => Ammonia. Glycine + Tetrahydrofolate + NAD+ <=> 5,10-Methylenetetrahydrofolate + Ammonia + CO2 + NADH + H+ (R01221, EC 1.4.1.27). Catalysed by glycine cleavage system P protein (glycine dehydrogenase) subunit 1: gcvPA (MishRS11D_02520); glycine cleavage system P protein (glycine dehydrogenase) subunit 2: gcvPB (MishRS11D_40860); dihydrolipoyl dehydrogenase: lpdA (MishRS11D_17970); glycine cleavage system T protein (aminomethyltransferase): gcvT (MishRS11D_05560); glycine cleavage system H protein: gcvH2 (MishRS11D_02530).

Reaction sequence 2 (genes listed for only part of it):
1. Acetyl-CoA + Oxaloacetate <=> Citrate. Citrate + CoA <=> Acetyl-CoA + H2O + Oxaloacetate (R00351, EC 2.3.3.1). Catalysed by citrate synthase: gltA (MishRS11D_24110).
2. Citrate <=> cis-Aconitate. Citrate <=> cis-Aconitate + H2O (R01325, EC 4.2.1.3). Catalysed by aconitate hydratase 2 / 2-methylisocitrate dehydratase: acnB (MishRS11D_15160).
3. cis-Aconitate <=> Isocitrate. Isocitrate <=> cis-Aconitate + H2O (R01900, EC 4.2.1.3). Catalysed by aconitate hydratase 2 / 2-methylisocitrate dehydratase: acnB.
4. Isocitrate => Glyoxylate. Reaction R00479. No gene is listed for this step.
5. Acetyl-CoA + Glyoxylate => (S)-Malate. L-Malyl-CoA <=> Acetyl-CoA + Glyoxylate (R00473, EC 4.1.3.24). Catalysed by malyl-CoA/(S)-citramalyl-CoA lyase: MishRS11D_11830. Then: L-Malyl-CoA + H2O <=> (S)-Malate + CoA (R10612). No gene is listed for this reaction.
6. (S)-Malate <=> Oxaloacetate. (S)-Malate + NAD+ <=> Oxaloacetate + NADH + H+ (R00342, EC 1.1.1.37). Catalysed by malate dehydrogenase: mdh (MishRS11D_00710).

Further reactions:
Acetyl-CoA => Acetoacetyl-CoA. 2 Acetyl-CoA <=> CoA + Acetoacetyl-CoA (R00238, EC 2.3.1.9). Catalysed by acetyl-CoA C-acetyltransferase: atoB (MishRS11D_03820).
Acetoacetyl-CoA => (R)-3-Hydroxybutanoyl-CoA. (R)-3-Hydroxybutanoyl-CoA + NADP+ <=> Acetoacetyl-CoA + NADPH + H+ (R01977, EC 1.1.1.36). Catalysed by acetoacetyl-CoA reductase: phbB-1 (MishRS11D_03830).
L-erythro-3-Methylmalyl-CoA => Propanoyl-CoA + Glyoxylate. Propanoyl-CoA + Glyoxylate <=> L-erythro-3-Methylmalyl-CoA (R00934, EC 4.1.3.24). Catalysed by malyl-CoA/(S)-citramalyl-CoA lyase: MishRS11D_11830.
Formate <=> CO2. Formate + NAD+ <=> H+ + CO2 + NADH (R00519, EC 1.17.1.9). Catalysed by formate dehydrogenase major subunit: fdsA (MishRS11D_32120); formate dehydrogenase iron-sulfur subunit: fdsB (MishRS11D_32130); formate dehydrogenase subunit delta: MishRS11D_32100; formate dehydrogenase subunit gamma: fdsG (MishRS11D_32140).
(S)-Malate => L-Malyl-CoA. ATP + (S)-Malate + CoA <=> ADP + Orthophosphate + L-Malyl-CoA (R01256, EC 6.2.1.9). Catalysed by malate-CoA ligase subunit alpha: sucD_2 (MishRS11D_11810); malate-CoA ligase subunit beta: sucC_2 (MishRS11D_11820).
Glycolate => Glyoxylate. Glycolate + Acceptor <=> Glyoxylate + Reduced acceptor (R00476, EC 1.1.99.14). Catalysed by glycolate dehydrogenase FAD-linked subunit: glcD; glycolate dehydrogenase FAD-binding subunit: glcE; glycolate dehydrogenase iron-sulfur subunit: MishRS11D_04200, glcF.
L-Glutamate => L-Glutamine. ATP + L-Glutamate + Ammonia <=> ADP + Orthophosphate + L-Glutamine (R00253, EC 6.3.1.2). Catalysed by glutamine synthetase: glnA (MishRS11D_15540).
L-Glutamine + 2-Oxoglutarate => L-Glutamate. 2 L-Glutamate + 2 Oxidized ferredoxin <=> L-Glutamine + 2-Oxoglutarate + 2 Reduced ferredoxin + 2 H+ (R00021, EC 1.4.7.1). Catalysed by glutamate synthase (ferredoxin): gltB (MishRS11D_21180).
Acetate => Acetyl-CoA. ATP + Acetate + CoA <=> AMP + Diphosphate + Acetyl-CoA (R00235, EC 6.2.1.1). Catalysed by acetyl-CoA synthetase: acsA2 (MishRS11D_21230).

The pathway described above: Glyoxylate and dicarboxylate metabolism - Methylomagnum ishizawai
KEGG pathway misz00630
Class: Metabolism > Carbohydrate metabolism

Modules complete in this genome:
Glycine cleavage system (M00621)
